Peptidoglycan biosynthesis in unclassified Lachnospiraceae (metagenomic species pangenome msp_0848)
Subsystem of Gut microbiome atlas model msp_0848, a genome-scale metabolic model of unclassified Lachnospiraceae (metagenomic species pangenome msp_0848). It holds 11 reactions.
The model file names no subsystems; reactions are grouped by the subsystem or pathway that their identifiers have in BiGG, VMH, KEGG or MetaCyc, so a group may be only a fragment of its pathway.

- ATP + Ala-Ala + UDP-N-acetylmuramoyl-L-alanyl-D-glutamyl-L-lysine => ADP + Phosphate + H+ + UDP-N-acetylmuramoyl-L-alanyl-D-glutamyl-L-lysyl-D-alanyl-D-alanine in the cytosol. UDP-N-acetylmuramoyl-L-alanyl-D-glutamyl-L-lysine:alanyl-D-alanine (EC 6.3.2.10), no gene assigned.
- ATP + Ala-Ala + UDP-N-acetylmuramoyl-L-alanyl-gamma-D-glutamyl-L-lysine => ADP + Phosphate + H+ + UDPMurAc(oyl-L-Ala-D-gamma-Glu-L-Lys-D-Ala-D-Ala) in the cytosol. UDP-N-acetylmuramoyl-L-alanyl-D-glutamyl-L-lysine:alanyl-D-alanine (EC 6.3.2.10), no gene assigned.
- Undecaprenylphosphate + UDPMurAc(oyl-L-Ala-D-gamma-Glu-L-Lys-D-Ala-D-Ala) <=> UMP + MurAc(oyl-L-Ala-D-gamma-Glu-L-Lys-D-Ala-D-Ala)-diphospho- undecaprenol in the cytosol. UDPMurAc(oyl-L-Ala-D-gamma-Glu-L-Lys-D-Ala-D-Ala):undecaprenyl- (EC 2.7.8.13), no gene assigned.
- Undecaprenylphosphate + UDP-N-acetylmuramoyl-L-alanyl-D-glutamyl-6-carboxy-L-lysyl-D-alanyl- D-alanine <=> UMP + Undecaprenyl-diphospho-N-acetylmuramoyl-L-alanyl-D-glutamyl-meso-2-6-diaminopimeloyl-D-alanyl-D-alanine in the cytosol. UDPMurAc(oyl-L-Ala-D-gamma-Glu-L-Lys-D-Ala-D-Ala):undecaprenyl- (EC 2.7.8.13), no gene assigned.
- UDP-N-acetylglucosamine + Undecaprenyl-diphospho-N-acetylmuramoyl-L-alanyl-D-glutamyl-meso-2-6-diaminopimeloyl-D-alanyl-D-alanine <=> UDP + Undecaprenyl-diphospho-N-acetylmuramoyl--N-acetylglucosamine-L-ala-D-glu-meso-2-6-diaminopimeloyl-D-ala-D-ala in the cytosol. UDP-N-acetylglucosamine-N-acetylmuramyl-(pentapeptide)pyrophosphoryl-undecaprenol N-acetylglucosamine transferase (EC 2.4.1.227), no gene assigned.
- UDP-N-acetylglucosamine + MurAc(oyl-L-Ala-D-gamma-Glu-L-Lys-D-Ala-D-Ala)-diphospho- undecaprenol <=> UDP + Undecaprenyl-diphospho-N-acetylmuramoyl-(N-acetylglucosamine)-L-alanyl-gamma-D-glutamyl-L-lysyl-D-alanyl-D-alanine in the cytosol. UDP-N-acetylglucosamine-N-acetylmuramyl-(pentapeptide)pyrophosphoryl-undecaprenol N-acetylglucosamine transferase (EC 2.4.1.227), no gene assigned.
- ATP + NH3 + Undecaprenyl-diphospho-N-acetylmuramoyl-(N-acetylglucosamine)-L-alanyl-gamma-D-glutamyl-L-lysyl-D-alanyl-D-alanine => ADP + Phosphate + H+ + Undecaprenyl-diphospho-N-acetylmuramoyl-(N-acetylglucosamine)-L-alanyl-D-isoglutaminyl-L-lysyl-D-alanyl-D-alanine in the cytosol. Undecaprenyl-diphospho-N-acetylmuramoyl-(N-acetylglucosamine)- (EC 6.3.1.2), no gene assigned.
- Undecaprenyl-diphospho-N-acetylmuramoyl-(N-acetylglucosamine)-L-alanyl-gamma-D-glutamyl-L-lysyl-D-alanyl-D-alanine + L-Alanyl-tRNA <=> tRNA(Ala) + Undecaprenyl-diphospho-N-acetylmuramoyl-(N-acetylglucosamine)-L-alanyl-gamma-D-glutamyl-L-lysyl-(L-alanyl)-D-alanyl-D-alanine in the cytosol. L-alanyl-tRNA:undecaprenyl-diphospho-N-acetylmuramoyl-(N-acetylglucosamine)-L-alanyl-gamma-D-glutamyl-L-lysyl-D-alanyl-D-alanine N6-alanyltransferase (EC 2.3.2.10), no gene assigned.
- H2O + Bactoprenyl diphosphate => Phosphate + H+ + Undecaprenylphosphate in the cytosol. Undecaprenyl-diphosphate phosphohydrolase (EC 3.6.1.27), no gene assigned.
- 2 Glycyl-tRNA(Gly) + Und-PP-MurNAc-(GlcNAc)-L-Ala-D-isoglutaminyl-L-Lys-(Gly)-D-Ala-D-Ala <=> 2 tRNA(Gly) + Und-PP-MurNAc-(GlcNAc)-L-Ala-D-isoglutaminyl-L-Lys-(Gly)3-D-Ala-D-Ala in the cytosol. glycyl-tRNA:undecaprenyl-diphospho-N-acetylmuramoyl-(N-acetylglucosamine)-L-alanyl-D-isoglutaminyl-L-lysyl-(glycyl)-D-alanyl-D-alanine glycyltransferase (EC 2.3.2.-), no gene assigned.
- 2 Glycyl-tRNA(Gly) + Und-PP-MurNAc-(GlcNAc)-L-Ala-D-isoglutaminyl-L-Lys-(Gly)3-D-Ala-D-Ala <=> Undecaprenyl-diphospho-N-acetylmuramoyl-(N-acetylglucosamine)-L- alanyl-D-isoglutaminyl-L-lysyl-(glycyl)5-D-alanyl-D-alanine + 2 tRNA(Gly) in the cytosol. glycyl-tRNA:undecaprenyl-diphospho-N-acetylmuramoyl-(N-acetylglucosamine)-L-alanyl-D-isoglutaminyl-L-lysyl-(glycyl)3-D-alanyl-D-alanine glycyltransferase (EC 2.3.2.-), no gene assigned.